A KEGG organism pathway
Organism: Phytobacter sp. MRY16-398 (Prokaryotes > Bacteria > Enterobacteria > Phytobacter)
Projected from a reference pathway through KEGG orthologs, so not all of it need apply to this organism.

## Reaction sequence 1
Step 1: D-Fructose 6-phosphate <=> D-Mannose 6-phosphate. D-Mannose 6-phosphate <=> D-Fructose 6-phosphate (R00772, EC 5.3.1.8). Catalysed by mannose-6-phosphate isomerase: MRY16398_23860, manA (MRY16398_15260).
Step 2: D-Mannose 6-phosphate <=> D-Mannose 1-phosphate (R01818, EC 5.4.2.8). Catalysed by phosphomannomutase: MRY16398_17930.
Step 3: D-Mannose 1-phosphate => GDP-mannose. GTP + D-Mannose 1-phosphate <=> Diphosphate + GDP-mannose (R00885, EC 2.7.7.13). Catalysed by mannose-1-phosphate guanylyltransferase: manB (MRY16398_17920).

## Reaction sequence 2
Step 1: GDP-mannose => GDP-4-dehydro-6-deoxy-D-mannose. GDP-mannose <=> GDP-4-dehydro-6-deoxy-D-mannose + H2O (R00888, EC 4.2.1.47). Catalysed by GDPmannose 4,6-dehydratase: gmd (MRY16398_17880).
Step 2: GDP-4-dehydro-6-deoxy-D-mannose => GDP-L-fucose. GDP-L-fucose + NADP+ <=> GDP-4-dehydro-6-deoxy-D-mannose + NADPH + H+ (R05692, EC 1.1.1.271). Catalysed by GDP-L-fucose synthase: fcl (MRY16398_17890).

## Further reactions
- D-Fructose => D-Fructose 6-phosphate. ATP + D-Fructose <=> ADP + D-Fructose 6-phosphate (R00760, EC 2.7.1.4). Catalysed by fructokinase: MRY16398_00970, mak (MRY16398_44530), MRY16398_07860, MRY16398_15170.
- D-Fructose 6-phosphate => D-Fructose 1,6-bisphosphate. ATP + D-Fructose 6-phosphate <=> ADP + D-Fructose 1,6-bisphosphate (R00756, EC 2.7.1.11). Catalysed by 6-phosphofructokinase 1: pfkA (MRY16398_55390), pfkA2 (MRY16398_55810); 6-phosphofructokinase 2: pfkB (MRY16398_22600).
- D-Fructose 1,6-bisphosphate => D-Fructose 6-phosphate. D-Fructose 1,6-bisphosphate + H2O <=> D-Fructose 6-phosphate + Orthophosphate (R00762, EC 3.1.3.11). Catalysed by fructose-1,6-bisphosphatase II: glpX (MRY16398_55290); fructose-1,6-bisphosphatase I: fbp (MRY16398_50220).
- D-Fructose 1,6-bisphosphate <=> D-Glyceraldehyde 3-phosphate. D-Fructose 1,6-bisphosphate <=> Glycerone phosphate + D-Glyceraldehyde 3-phosphate (R01068, EC 4.1.2.13). Catalysed by fructose-bisphosphate aldolase, class II: MRY16398_00950, MRY16398_00960, MRY16398_08980, MRY16398_52140, fba (MRY16398_55780); fructose-bisphosphate aldolase, class I: MRY16398_17600.
- D-Glyceraldehyde 3-phosphate <=> Glycerone phosphate (R01015, EC 5.3.1.1). Catalysed by triosephosphate isomerase (TIM): tpiA (MRY16398_55330).
- D-Fructose 1-phosphate <=> Glycerone phosphate + D-Glyceraldehyde (R02568, EC 4.1.2.13). Catalysed by fructose-bisphosphate aldolase, class II: MRY16398_00950, MRY16398_00960, MRY16398_08980, MRY16398_52140, fba; fructose-bisphosphate aldolase, class I: MRY16398_17600.
- D-Fructose 1-phosphate => D-Fructose 1,6-bisphosphate. ATP + D-Fructose 1-phosphate <=> ADP + D-Fructose 1,6-bisphosphate (R13203, EC 2.7.1.56). Catalysed by 1-phosphofructokinase: fruK (MRY16398_16920).
- D-Fructose => D-Fructose 1-phosphate. Protein N(pi)-phospho-L-histidine + D-Fructose <=> Protein histidine + D-Fructose 1-phosphate (R03232, EC 2.7.1.202). Catalysed by fructose PTS system EIIA component: MRY16398_00920; fructose PTS system EIIB component: MRY16398_00930; fructose PTS system EIIBC or EIIC component: MRY16398_00940, MRY16398_16930.
- D-Mannose => D-Mannose 6-phosphate. Protein N(pi)-phospho-L-histidine + D-Mannose <=> Protein histidine + D-Mannose 6-phosphate (R02630, EC 2.7.1.191). Catalysed by mannose PTS system EIIAB component: manX (MRY16398_34630); mannose PTS system EIIC component: MRY16398_34640; mannose PTS system EIID component: MRY16398_34650.
- (Alginate)n <=> Oligouronide with 4-deoxy-alpha-L-erythro-hex-4-enopyranuronosyl group (R03706, EC 4.2.2.3). Catalysed by poly(beta-D-mannuronate) lyase: algL (MRY16398_28910).
- 2-(alpha-D-Mannosyl)-3-phosphoglycerate => 2-O-(alpha-D-Mannosyl)-D-glycerate. 2-(alpha-D-Mannosyl)-3-phosphoglycerate + H2O <=> 2-O-(alpha-D-Mannosyl)-D-glycerate + Orthophosphate (R05790, EC 3.1.3.70). Catalysed by mannosyl-3-phosphoglycerate phosphatase: yedP (MRY16398_19950).
- L-Rhamnose <=> L-Rhamnulose (R02437, EC 5.3.1.14). Catalysed by L-rhamnose isomerase: rhaA (MRY16398_55510).
- L-Rhamnulose => L-Rhamnulose 1-phosphate. ATP + L-Rhamnulose <=> ADP + L-Rhamnulose 1-phosphate (R03014, EC 2.7.1.5). Catalysed by rhamnulokinase: rhaB (MRY16398_55500).
- L-Rhamnulose 1-phosphate => (S)-Lactaldehyde + Glycerone phosphate. L-Rhamnulose 1-phosphate <=> Glycerone phosphate + (S)-Lactaldehyde (R02263, EC 4.1.2.19). Catalysed by rhamnulose-1-phosphate aldolase: rhaD (MRY16398_55520).
- L-Rhamnonate => 2-Dehydro-3-deoxy-L-rhamnonate. L-Rhamnonate <=> 2-Dehydro-3-deoxy-L-rhamnonate + H2O (R03774, EC 4.2.1.90). Catalysed by L-rhamnonate dehydratase: rhmD (MRY16398_16440).
- 2-Dehydro-3-deoxy-L-rhamnonate => (S)-Lactaldehyde. 2-Dehydro-3-deoxy-L-rhamnonate <=> (S)-Lactaldehyde + Pyruvate (R02261, EC 4.1.2.53). Catalysed by 2-dehydro-3-deoxy-L-rhamnonate aldolase: rhmA (MRY16398_16460).
- alpha-D-Glucose <=> D-Fructose (R00878, EC 5.3.1.5). Catalysed by xylose isomerase: xylA (MRY16398_01810).
- D-Sorbitol => Sorbitol 6-phosphate. Protein N(pi)-phospho-L-histidine + D-Sorbitol <=> Protein histidine + Sorbitol 6-phosphate (R05820, EC 2.7.1.198). Catalysed by glucitol/sorbitol PTS system EIIA component: MRY16398_11170; glucitol/sorbitol PTS system EIIB component: MRY16398_11180; glucitol/sorbitol PTS system EIIC component: srlA (MRY16398_11190).
- Sorbitol 6-phosphate <=> D-Fructose 6-phosphate. Sorbitol 6-phosphate + NAD+ <=> D-Fructose 6-phosphate + NADH + H+ (R07133, EC 1.1.1.140). Catalysed by sorbitol-6-phosphate 2-dehydrogenase: srlD (MRY16398_11160).
- D-Mannitol 1-phosphate <=> D-Fructose 6-phosphate. D-Mannitol 1-phosphate + NAD+ <=> D-Fructose 6-phosphate + NADH + H+ (R00758, EC 1.1.1.17). Catalysed by mannitol-1-phosphate 5-dehydrogenase: mtlD (MRY16398_01500).
- Mannitol <=> D-Fructose. Mannitol + NAD+ <=> D-Fructose + NADH + H+ (R00868, EC 1.1.1.11). Catalysed by D-arabinitol 4-dehydrogenase: dalD (MRY16398_15960).
- D-Mannitol 1-phosphate <=> Mannitol. D-Mannitol 1-phosphate + H2O <=> Mannitol + Orthophosphate (R02167, EC 3.1.3.22). Catalysed by mannitol-1-/sugar-/sorbitol-6-phosphatase: MRY16398_16110; mannitol-1-/sugar-/sorbitol-6-/2-deoxyglucose-6-phosphatase: MRY16398_22560.
- Mannitol => D-Mannitol 1-phosphate. Protein N(pi)-phospho-L-histidine + Mannitol <=> Protein histidine + D-Mannitol 1-phosphate (R02704, EC 2.7.1.197). Catalysed by mannitol PTS system EIICBA or EIICB component: MRY16398_01510.

This pathway is Fructose and mannose metabolism - Phytobacter sp. MRY16-398.
KEGG pathway mety00051
Class: Metabolism > Carbohydrate metabolism

## Modules complete in this genome
- GDP-L-Fuc biosynthesis, GDP-Man => GDP-L-Fuc (M01016)
- GDP-Man biosynthesis, Fru-6P => GDP-Man (M01000)
